Organism: Lotus japonicus
Source: MapMan bin assignment (PLAZA 5.0)

Genes assigned to this bin (1):
- Lj2g0015080

MapMan bin: External stimuli response > symbiont > symbiosis signalling pathway > receptor kinase (SymRK/DMI2)
Identifier: 26.10.1.3
Parent bin: External stimuli response > symbiont > symbiosis signalling pathway
